A KEGG organism pathway
Organism: Corynebacterium yudongzhengii (Prokaryotes > Bacteria > Actinomycetota > Corynebacterium)
The steps and any description are KEGG's general ones. This genome's genes are matched to them by orthology.
Only part of this genome's gene assignments is listed here.

Reactions:
  Ammonia => L-Glutamine. ATP + L-Glutamate + Ammonia <=> ADP + Orthophosphate + L-Glutamine (R00253, EC 6.3.1.2). Catalysed by glutamine synthetase: C3B44_03355, glnA (C3B44_03445), glnA (C3B44_04155).
  L-Glutamate <=> Ammonia. L-Glutamate + NADP+ + H2O <=> 2-Oxoglutarate + Ammonia + NADPH + H+ (R00248, EC 1.4.1.4). Catalysed by glutamate dehydrogenase (NADP+): C3B44_04015.

The pathway described above: Nitrogen metabolism - Corynebacterium yudongzhengii
KEGG pathway cyz00910
Class: Metabolism > Energy metabolism
